A KEGG organism pathway
Organism: Aeromicrobium chenweiae (Prokaryotes > Bacteria > Actinomycetota > Aeromicrobium)
Genes are placed on KEGG's reference pathway by orthology. The organism may not use every step.

## Reactions
  Benzoyl phosphate => Benzoate. Benzoyl phosphate + H2O <=> Benzoate + Orthophosphate (R01421, EC 3.6.1.7). Catalysed by acylphosphatase: C3E78_05935.
  Crotonoyl-CoA => (S)-3-Hydroxybutanoyl-CoA. (S)-3-Hydroxybutanoyl-CoA <=> Crotonoyl-CoA + H2O (R03026, EC 4.2.1.17). Catalysed by enoyl-CoA hydratase: C3E78_04505, C3E78_12300.
  Benzamide => Benzoate. Benzamide + H2O <=> Benzoate + Ammonia (R05590, EC 3.5.1.4). Catalysed by amidase: C3E78_03745, C3E78_03780, C3E78_06210, C3E78_16985.

The pathway described above: Aminobenzoate degradation - Aeromicrobium chenweiae
KEGG pathway aez00627
Class: Metabolism > Xenobiotics biodegradation and metabolism
